MapMan bin: Cell cycle organisation > germline development > embryogenesis > E3 ubiquitin protein ligase (RHF)
Species: Durio zibethinus
Database: MapMan bin assignment (PLAZA 5.0)
Identifier: 13.7.4.4
Parent bin: Cell cycle organisation > germline development > embryogenesis

Genes assigned to this bin (6):
Duzib052G0937, Duzib093G0202, Duzib128G1813, Duzib150G0974, Duzib170G1053, Duzib212G0388
